One subsystem of AGORA2 Enterococcus faecalis KB1, a genome-scale metabolic model of Enterococcus faecalis KB1, version 2.01: 8 reactions and 10 genes.

1. 3-deoxy-D-arabino-heptulosonate 7-phosphate synthetase, EC 4.1.2.15
   D-Erythrose 4-phosphate + Water + Phosphoenolpyruvate → 2-Dehydro-3-deoxy-D-arabino-heptonate 7-phosphate + hydrogenphosphate  (cytosol)
   Genes: (Enterococcus_faecalis_KB1__.RAST.CDS.1954 or Enterococcus_faecalis_KB1__.RAST.CDS.2622) and unknown genes
   MetaNetX MNXR1486

2. 3-dehydroquinate synthase, EC 4.2.3.4
   2-Dehydro-3-deoxy-D-arabino-heptonate 7-phosphate → 3-Dehydroquinate + hydrogenphosphate  (cytosol)
   Genes: Enterococcus_faecalis_KB1__.RAST.CDS.1955 or Enterococcus_faecalis_KB1__.RAST.CDS.2619
   MetaNetX MNXR1594

3. 3-dehydroquinate dehydratase, irreversible, EC 4.2.1.10
   3-Dehydroquinate → 3-Dehydroshikimate + Water  (cytosol)
   Genes: Enterococcus_faecalis_KB1__.RAST.CDS.2118
   MetaNetX MNXR55233

4. shikimate dehydrogenase, EC 1.1.1.25
   3-Dehydroshikimate + proton + Nicotinamide adenine dinucleotide phosphate - reduced ⇌ Nicotinamide adenine dinucleotide phosphate + Shikimate  (cytosol)
   Genes: Enterococcus_faecalis_KB1__.RAST.CDS.1953
   MetaNetX MNXR55917

5. shikimate kinase, EC 2.7.1.71
   ATP + Shikimate → ADP + proton + Shikimate 5-phosphate  (cytosol)
   Genes: Enterococcus_faecalis_KB1__.RAST.CDS.1959
   MetaNetX MNXR4842

6. 3-phosphoshikimate 1-carboxyvinyltransferase, EC 2.5.1.19
   Phosphoenolpyruvate + Shikimate 5-phosphate ⇌ 5-O-(1-Carboxyvinyl)-3-phosphoshikimate + hydrogenphosphate  (cytosol)
   Genes: Enterococcus_faecalis_KB1__.RAST.CDS.1958
   MetaNetX MNXR4464

7. chorismate synthase, EC 4.2.3.5
   5-O-(1-Carboxyvinyl)-3-phosphoshikimate → chorismate + hydrogenphosphate  (cytosol)
   Genes: Enterococcus_faecalis_KB1__.RAST.CDS.1956
   MetaNetX MNXR1160

8. prephenate dehydratase, EC 4.2.1.51
   proton + Prephenate → Carbon dioxide + Water + keto-phenylpyruvate  (cytosol)
   Genes: Enterococcus_faecalis_KB1__.RAST.CDS.1960
   MetaNetX MNXR4404

Genes: Enterococcus_faecalis_KB1__.RAST.CDS.1956, Enterococcus_faecalis_KB1__.RAST.CDS.1954, Enterococcus_faecalis_KB1__.RAST.CDS.2622, Enterococcus_faecalis_KB1__.RAST.CDS.1955, Enterococcus_faecalis_KB1__.RAST.CDS.2619, Enterococcus_faecalis_KB1__.RAST.CDS.2118, Enterococcus_faecalis_KB1__.RAST.CDS.1960, Enterococcus_faecalis_KB1__.RAST.CDS.1958, Enterococcus_faecalis_KB1__.RAST.CDS.1953, Enterococcus_faecalis_KB1__.RAST.CDS.1959

Subsystem: Phenylalanine metabolism